Isopentenyl diphosphate biosynthesis via DXP pathway in Campylobacter upsaliensis

Class: Isoprenoid biosynthesis. Proteins placed by automatic annotation (unreviewed entries).

Sub-pathway: isopentenyl diphosphate from 1-deoxy-D-xylulose 5-phosphate
Step 1 of 6: 1-deoxy-D-xylulose-5-phosphate reductoisomerase (EC 1.1.1.267). Genes: dxr (CT510_05460, A0A7U8G8U2)
  2-C-methyl-D-erythritol 4-phosphate + NADP(+) = 1-deoxy-D-xylulose 5-phosphate + NADPH + H(+) [RHEA:13717]
Step 4 of 6: 2-C-methyl-D-erythritol 2,4-cyclodiphosphate synthase (EC 4.6.1.12); 2-C-methyl-D-erythritol 4-phosphate cytidylyltransferase (EC 2.7.7.60). Genes: ispDF (CT510_07875, A0A6F9LJP6)
  4-CDP-2-C-methyl-D-erythritol 2-phosphate = 2-C-methyl-D-erythritol 2,4-cyclic diphosphate + CMP [RHEA:23864]
  2-C-methyl-D-erythritol 4-phosphate + CTP + H(+) = 4-CDP-2-C-methyl-D-erythritol + diphosphate [RHEA:13429]
Step 5 of 6: (E)-4-hydroxy-3-methylbut-2-enyl-diphosphate synthase (flavodoxin) (EC 1.17.7.3). Genes: ispG (CT510_07075, A0A7U8G965)
  (2E)-4-hydroxy-3-methylbut-2-enyl diphosphate + oxidized [flavodoxin] + H2O + 2 H(+) = 2-C-methyl-D-erythritol 2,4-cyclic diphosphate + reduced [flavodoxin] [RHEA:43604]
Step 6 of 6: 4-hydroxy-3-methylbut-2-enyl diphosphate reductase (EC 1.17.7.4). Genes: ispH (CT510_02855, A0A5L8V500)
  isopentenyl diphosphate + 2 oxidized [2Fe-2S]-[ferredoxin] + H2O = (2E)-4-hydroxy-3-methylbut-2-enyl diphosphate + 2 reduced [2Fe-2S]-[ferredoxin] + 2 H(+) [RHEA:24488]
  dimethylallyl diphosphate + 2 oxidized [2Fe-2S]-[ferredoxin] + H2O = (2E)-4-hydroxy-3-methylbut-2-enyl diphosphate + 2 reduced [2Fe-2S]-[ferredoxin] + 2 H(+) [RHEA:24825]
